A KEGG organism pathway
Organism: Methanothrix thermoacetophila (Prokaryotes > Archaea > Methanobacteriota > Methanothrix)
The steps and any description are KEGG's general ones. This genome's genes are matched to them by orthology.

## Genes
  Mthe_0632: protein translocase subunit secE/sec61 gamma [K07342]
  Mthe_1548: Oligosaccharyl transferase, STT3 subunit [K07151; EC 2.4.99.18]
  Mthe_0077: AAA family ATPase, CDC48 subfamily [K13525]
  Mthe_0531: AAA family ATPase, CDC48 subfamily [K13525]
  Mthe_0613: AAA family ATPase, CDC48 subfamily [K13525]
  Mthe_0721: AAA family ATPase, CDC48 subfamily [K13525]
  Mthe_0053: conserved hypothetical protein [K13993]
  Mthe_0805: heat shock protein Hsp20 [K13993]
  Mthe_1631: heat shock protein Hsp20 [K13993]
  Mthe_0416: translation initiation factor 2 subunit alpha (aeIF-2a) [K03237]

Name of this pathway: Protein processing in endoplasmic reticulum - Methanothrix thermoacetophila
KEGG pathway mtp04141
Class: Genetic Information Processing > Folding, sorting and degradation
